# D-Amino acid metabolism - Spirochaeta africana
KEGG pathway sfc00470
Organism: Spirochaeta africana (Prokaryotes > Bacteria > Spirochaetota > Spirochaeta)
Genes are placed on KEGG's reference pathway by orthology. The organism may not use every step.
Class: Metabolism > Metabolism of other amino acids

[Reactions]
L-Alanine <=> D-Alanine (R00401, EC 5.1.1.1). Catalysed by alanine racemase: Spiaf_2746.
D-Alanine => D-Alanyl-D-alanine. ATP + 2 D-Alanine <=> ADP + Orthophosphate + D-Alanyl-D-alanine (R01150, EC 6.3.2.4). Catalysed by D-alanine-D-alanine ligase: Spiaf_1716.
D-Glutamine => D-Glutamate. D-Glutamine + H2O <=> D-Glutamate + Ammonia (R01579, EC 3.5.1.2). Catalysed by phosphoribosylformylglycinamidine synthase subunit PurQ / glutaminase: Spiaf_0089.
D-Glutamate => UDP-N-acetylmuramoyl-L-alanyl-D-glutamate. ATP + UDP-N-acetylmuramoyl-L-alanine + D-Glutamate <=> ADP + Orthophosphate + UDP-N-acetylmuramoyl-L-alanyl-D-glutamate (R02783, EC 6.3.2.9). Catalysed by UDP-N-acetylmuramoylalanine--D-glutamate ligase: Spiaf_1416.
L-Glutamate <=> D-Glutamate (R00260, EC 5.1.1.3). Catalysed by glutamate racemase: Spiaf_1652.
meso-2,6-Diaminoheptanedioate => L-Lysine. meso-2,6-Diaminoheptanedioate <=> L-Lysine + CO2 (R00451, EC 4.1.1.20). Catalysed by diaminopimelate decarboxylase: Spiaf_0086.
